RNA processing > organelle machinery > pre-mRNA splicing > plastidial RNA splicing > group-II intron splicing > splicing factor (THA8)
Cucumis sativus L., MapMan bin assignment (PLAZA 5.0)

Identifier: 16.11.4.1.1.7
Parent bin: RNA processing > organelle machinery > pre-mRNA splicing > plastidial RNA splicing > group-II intron splicing

Genes assigned to this bin (2):
- CsaV3_1G034610
- CsaV3_1G035710
